One subsystem of 2607663.3 (emmamglass/ProbioticsAndWomensHealth), a genome-scale metabolic model of Yersinia canariae: 9 reactions and 6 genes.
The model file names no subsystems; reactions are grouped by the subsystem or pathway that their identifiers have in BiGG, VMH, KEGG or MetaCyc, so a group may be only a fragment of its pathway.
The model names genes by KEGG entries, such as yca:F0T03_13540. These are probably homologs, not this organism's own genes.

1. Benzaldehyde:NAD+ oxidoreductase, EC 1.2.1.28, 1.2.1.29
   Benzaldehyde + H2O + NAD ⇌ NADH + 2 H+ + Benzoate  (cytosol)
   Genes: yca:F0T03_13540

2. 3-hydroxybenzaldehyde:NAD+ oxidoreductase, EC 1.2.1.28, 1.2.1.64
   3-Hydroxybenzaldehyde + H2O + NAD ⇌ 3-Hydroxybenzoate + NADH + 2 H+  (cytosol)
   Genes: yca:F0T03_13540

3. 4-hydroxybenzaldehyde:NAD+ oxidoreductase, EC 1.2.1.28, 1.2.1.64
   p-Hydroxybenzaldehyde + H2O + NAD ⇌ NADH + 2 H+ + 4-Hydroxybenzoate  (cytosol)
   Genes: yca:F0T03_13540

4. Dienelactone Hydrolase, EC 3.1.1.45
   2-Chloro-5-methyl-cis-dienelactone + H2O ⇌ 2-Chloro-5-methylmaleylacetate + H+  (cytosol)
   Genes: yca:F0T03_01700 or dpg:DESPIGER_0862 or yca:F0T03_01275

5. Dienelactone Hydrolase, EC 3.1.1.45
   3-Chloro-2-methylmaleylacetate + H+ → 3-Chloro-2-methyldienelactone + H2O  (cytosol)
   Genes: yca:F0T03_01700 or dpg:DESPIGER_0862 or yca:F0T03_01275

6. 4-Methylmuconolactone lyase (decyclizing), EC 5.5.1.1, 5.5.1.7
   4-Methylmuconolactone → H+ + 3-Methyl-cis,cis-muconate  (cytosol)
   Genes: pmad:BAY61_08090

7. muconate cycloisomerase, EC 5.5.1.1
   3-Methyl-cis,cis-muconate + H+ ⇌ 3-Methylmuconolactone  (cytosol)
   Genes: pmad:BAY61_08090

8. Toluene,NADPH:oxogen oxidoreductase (2-hydroxylating), EC 1.14.13.7
   Toluol + NADPH + O2 + H+ → o-Cresol + H2O + NADP  (cytosol)
   Genes: adv:DJ533_11015

9. o-Cresol,NADPH:oxogen oxidoreductase (2-hydroxylating), EC 1.14.13.7
   NADPH + O2 + H+ + o-Cresol → 3-Methylcatechol + H2O + NADP  (cytosol)
   Genes: adv:DJ533_11015

Subsystem: Toluene degradation